L-valine degradation in Saccharopolyspora rhizosphaerae

Class: Amino-acid degradation. Proteins placed by automatic annotation (unreviewed entries).

Member: 3-hydroxyisobutyrate dehydrogenase (EC 1.1.1.31). Genes: mmsB (EIL87_04140, A0A426K1A0)
  3-hydroxy-2-methylpropanoate + NAD(+) = 2-methyl-3-oxopropanoate + NADH + H(+) [RHEA:17681]
